Pathway: Polyketide sugar unit biosynthesis - Rhodopseudomonas sp. BAL398
KEGG pathway rhol00523
Organism: Rhodopseudomonas sp. BAL398 (Prokaryotes > Bacteria > Alphaproteobacteria > Rhodopseudomonas)
Genes are placed on KEGG's reference pathway by orthology. The organism may not use every step.
Only part of this genome's gene assignments is listed here.
Class: Metabolism > Metabolism of terpenoids and polyketides

[Reactions]
dTDP-4-oxo-6-deoxy-D-glucose <=> dTDP-4-dehydro-beta-L-rhamnose (R06514, EC 5.1.3.13). Catalysed by dTDP-4-dehydrorhamnose 3,5-epimerase: rfbC (RBJ75_16905).
